L-proline degradation into L-glutamate in Aliidiomarina minuta

Class: Amino-acid degradation. Proteins placed by automatic annotation (unreviewed entries).

Sub-pathway: L-glutamate from L-proline
Step 2 of 2: L-glutamate gamma-semialdehyde dehydrogenase (EC 1.2.1.88); proline dehydrogenase (EC 1.5.5.2). Genes: CWE09_13700 (A0A432W175)
  L-glutamate 5-semialdehyde + NAD(+) + H2O = L-glutamate + NADH + 2 H(+) [RHEA:30235]
  L-proline + a quinone = (S)-1-pyrroline-5-carboxylate + a quinol + H(+) [RHEA:23784]
